# Tspan3
Organism: Mus musculus (translated from human by orthology)
Identifier: Q9QY33
Protein name: Tetraspanin-3

Regulation collected from pathway and interaction resources:
1. Ar (Androgen receptor) regulates transcription of Tspan3 [HTRIdb; PMID 20610535]
2. Binding partners, no direction known: Ewsr1 [HPRD, SPIKE; PMID 16189514, 16713569]